MapMan bin: Phytohormone action > signalling peptides > NCRP (non-cysteine-rich-peptide) category > PNP-peptide activity > PNP precursor polypeptide
Species: Manihot esculenta
Database: MapMan bin assignment (MapMan store resource 540)
Identifier: 11.10.1.12.1
Parent bin: Phytohormone action > signalling peptides > NCRP (non-cysteine-rich-peptide) category > PNP-peptide activity

Genes assigned to this bin (10):
LOC110600621 LOC110601543 LOC110611805 LOC110600531 LOC110630673 LOC110624007 LOC110616818 manes.16g120700 LOC110600291 LOC110631107
